Organism: Bordetella pertussis Tohama I. Proteins placed by automatic annotation (unreviewed entries).

Sub-pathway: N(2)-acetyl-L-ornithine from L-glutamate
Step 1 of 4: amino-acid N-acetyltransferase (EC 2.3.1.1). Genes: argA (BP2335, Q7VWC5)
  L-glutamate + acetyl-CoA = N-acetyl-L-glutamate + CoA + H(+) [RHEA:24292]

Sub-pathway: carbamoyl phosphate from bicarbonate
Step 1 of 1: carbamoyl-phosphate synthase (glutamine-hydrolyzing) (EC 6.3.5.5). Genes: carA (BP1452, Q7VY98)
  hydrogencarbonate + L-glutamine + 2 ATP + H2O = carbamoyl phosphate + L-glutamate + 2 ADP + phosphate + 2 H(+) [RHEA:18633]
  L-glutamine + H2O = L-glutamate + NH4(+) [RHEA:15889]
Step 1 of 1: carbamoyl-phosphate synthase (glutamine-hydrolyzing) (EC 6.3.5.5); carbamoyl-phosphate synthase (ammonia) (EC 6.3.4.16). Genes: carB (BP1453, Q7VY97)
  hydrogencarbonate + L-glutamine + 2 ATP + H2O = carbamoyl phosphate + L-glutamate + 2 ADP + phosphate + 2 H(+) [RHEA:18633]
  hydrogencarbonate + NH4(+) + 2 ATP = carbamoyl phosphate + 2 ADP + phosphate + 2 H(+) [RHEA:18029]

Pathway: L-arginine biosynthesis (amino-acid biosynthesis) in Bordetella pertussis Tohama I.
